Isolated in Oncorhynchus tshawytscha (part 2 of 2)
Subsystem of 74940 (GEMsforTrophicLevels), a genome-scale metabolic model of Oncorhynchus tshawytscha. It holds 142 reactions and 1859 genes.

reaction | equation | compartment | EC | gene rule | PMID
HMR_9578 | H2O + phosphoprotein -> [protein] + H+ + Pi | cytosol | 3.1.3.16 | ((LOC112261010 or LOC112214716) and (LOC112223349 or ENSOTSG00005010770 or LOC112224708 or ENSOTSG00005028514)) or LOC112250181 or LOC112249173 or LOC112221167 or LOC112216156 or LOC121839240 or LOC112256142 or ENSOTSG00005002568 or LOC112228284 or ENSOTSG00005003323 or ENSOTSG00005003343 or ENSOTSG00005003530 or LOC112267331 or LOC112228304 or ppm1g or ENSOTSG00005004267 or ENSOTSG00005004333 or ENSOTSG00005004483 or LOC112264648 or ENSOTSG00005005542 or LOC112216335 or ppp2r2bb or ENSOTSG00005005922 or ENSOTSG00005006034 or ENSOTSG00005006048 or dusp2 or LOC112254550 or ENSOTSG00005006997 or LOC112260058 or LOC112214375 or ppm1aa or LOC112261521 or ilkap or LOC112219560 or ENSOTSG00005009316 or LOC112248359 or LOC112217890 or ENSOTSG00005010167 or LOC112257493 or LOC112257705 or ppm1ba or dusp11 or ENSOTSG00005013212 or LOC112265754 or LOC112215770 or LOC112265771 or ENSOTSG00005013594 or LOC112214774 or LOC112226663 or LOC112266671 or LOC112266071 or ENSOTSG00005016777 or LOC112236132 or LOC112219795 or ENSOTSG00005017461 or ENSOTSG00005018906 or ENSOTSG00005018974 or ENSOTSG00005019314 or LOC112234881 or LOC112225089 or ENSOTSG00005019963 or dusp12 or ENSOTSG00005020328 or LOC112266829 or LOC112222208 or LOC112235936 or ENSOTSG00005021613 or LOC112221252 or LOC112266709 or LOC112257011 or LOC112235964 or LOC112223464 or ENSOTSG00005024307 or rpap2 or ENSOTSG00005024842 or LOC112245833 or ENSOTSG00005025510 or ENSOTSG00005025540 or dusp23b or LOC112259717 or ENSOTSG00005026094 or ENSOTSG00005026113 or ENSOTSG00005026697 or ENSOTSG00005026741 or ENSOTSG00005026743 or ENSOTSG00005027039 or ssh1a or ENSOTSG00005028232 or ENSOTSG00005028691 or LOC112250506 or ENSOTSG00005029436 or LOC112249964 or ENSOTSG00005029728 or LOC112254213 or ENSOTSG00005030154 or ENSOTSG00005030262 or epm2a or LOC112263706 or ENSOTSG00005030617 or ENSOTSG00005030708 or LOC112253115 or ENSOTSG00005031058 or ENSOTSG00005031152 or ENSOTSG00005031668 or ppm1kb or ENSOTSG00005032239 or ENSOTSG00005033395 or LOC112233351 or ENSOTSG00005033917 or LOC112218234 or ENSOTSG00005034669 or ENSOTSG00005034710 or LOC112261713 or ENSOTSG00005035131 or LOC112234562 or ssh1b or LOC112248540 or LOC112252656 or ENSOTSG00005037417 or LOC112254729 or LOC112219620 or ENSOTSG00005038156 or LOC112229667 or LOC112229106 or LOC112257572 or ENSOTSG00005040293 or ENSOTSG00005040571 or LOC112218181 or ENSOTSG00005040822 or LOC112247953 or ENSOTSG00005041604 or LOC112216762 or ENSOTSG00005042644 or ENSOTSG00005042817 or LOC112232786 or ENSOTSG00005042979 or ENSOTSG00005042993 or ENSOTSG00005043252 or ppp2r1bb or ENSOTSG00005043674 or ENSOTSG00005044411 or LOC112226837 or ENSOTSG00005044481 or LOC112226838 or LOC112257925 or LOC112258092 or dusp1 or ENSOTSG00005046158 or LOC112257503 or ENSOTSG00005047446 or LOC112260581 or dusp22b or LOC112220061 | -
HMR_9543 | L-glutaminyl-peptide -> 5-oxoprolyl-peptide + NH3 | cytosol | 2.3.2.5 | ENSOTSG00005001479 or qpct | -
HMR_9545 | H2O + O2 + peptidyl-L-lysyl-peptide -> H2O2 + NH4+ + peptidyl-allysyl-peptide | cytosol | 1.4.3.13 | LOC112246614 or ENSOTSG00005005180 or ENSOTSG00005021305 or LOC112219411 or ENSOTSG00005027818 or ENSOTSG00005031575 or loxa or ENSOTSG00005040434 or ENSOTSG00005040921 | -
HMR_9546 | AMP + PPi + RNA-terminal-2,3-cyclic-phosphate <-> ATP + RNA-3-terminal-phosphate | cytosol | 6.5.1.4 | LOC112250704 or rtca or rcl1 | -
HMR_9547 | lysosomal-enzyme-D-mannose + UDP-N-acetylglucosamine <-> lysosomal-enzyme-N-acetyl-D-glucosaminyl-phospho-D-mannose + UMP | cytosol | 2.7.8.17 | LOC112217000 or LOC112214208 | -
HMR_9549 | H+ + peptide-2-[3-carboxy-3-(methylammonio)propyl]-L-histidine + SAH <-> peptide-2-(3-carboxy-3-aminopropyl)-L-histidine + SAM | cytosol | 2.1.1.98 | LOC112250700 or ENSOTSG00005028456 | -
HMR_9550 | 2 [methionine synthase]-cob(II)alamin + NADPH + 2 SAM <-> 2 [methionine synthase]-methylcob(I)alamin + H+ + NADP+ + 2 SAH | cytosol | 1.16.1.8 | LOC112227637 or LOC112234917 | -
HMR_9551 | formyl-L-methionyl-peptide + H2O -> formate + H+ + methionyl-peptide | cytosol | 3.5.1.88 | LOC112218476 | -
HMR_9552 | diphospho-myo-inositol-polyphosphate + H2O -> H+ + myo-inositol-polyphosphate + Pi | cytosol | 3.6.1.52 | ENSOTSG00005001515 or LOC112232088 or ENSOTSG00005011576 or ENSOTSG00005018871 or nudt4b or LOC112218722 or LOC112264551 or LOC112254183 or ENSOTSG00005042367 or ENSOTSG00005047036 | -
HMR_9553 | AKG + O2 + procollagen-L-lysine -> CO2 + procollagen-5-hydroxy-L-lysine + succinate | cytosol | 1.14.11.4 | LOC112227454 or LOC112235044 or ENSOTSG00005024750 or ENSOTSG00005025838 or ENSOTSG00005029411 | -
GTP:5-Hydroxy-L-Lysine O-Phosphotransferase | GTP + L-hydroxylysine <-> GDP + 5-Phosphonooxy-L-lysine | cytosol | 2.7.1.81 | ENSOTSG00005002269 | -
5-Phosphonooxy-L-Lysine Phospho-Lyase | H2O + 5-Phosphonooxy-L-lysine -> 2-aminoadipate 6-semialdehyde + H+ + NH3 + Pi | cytosol | 4.2.3.134 | phykpl or ENSOTSG00005016161 | -
HMR_9555 | cis-beta-D-glucosyl-2-hydroxycinnamate + H2O -> cis-2-hydroxycinnamate + glucose + H+ | cytosol | 3.2.1.21 | gba3 | -
HMR_9556 | H2O + lactose-6-phosphate -> lactose + Pi | extracellular | 3.2.1.23 | LOC112235127 and glb1 and glb1l | 3109378
HMR_9557 | H+ + N-acetyl-L-glutamate-5-phosphate + NADPH -> N-acetyl-L-glutamate 5-semialdehyde + NADP+ + Pi | mitochondria | 1.2.1.41 | LOC112224182 or LOC112223892 or LOC112223534 | -
HMR_9558 | 2-phosphoglycolate + H2O -> glycolate + Pi | cytosol | 3.1.3.18 | pgp | -
HMR_9559 | CTP + H+ + N-trimethyl-2-aminoethylphosphonate -> CMP-N-trimethyl-2-aminoethylphosphonate + PPi | cytosol | 2.7.7.15 | LOC112227647 or LOC112228892 or LOC112236850 or pcyt1aa or LOC112260334 or LOC112234910 or LOC112230604 | -
HMR_9560 | 2-aminoethylphosphonate + CTP + H+ -> CMP-2-aminoethylphosphonate + PPi | cytosol | 2.7.7.14 | ENSOTSG00005019909 or LOC112225789 | -
HMR_9562 | N-methylputrescine + O2 -> 1-methylpyrrolinium + H+ + H2O2 + NH3 | cytosol | 1.4.3.6, 1.4.3.21, 1.4.3.22 | LOC112235204 or LOC112216529 or LOC112227831 | -
HMR_9563 | H2O + NAD+ + perillyl aldehyde -> 2 H+ + NADH + perillic acid | cytosol | 1.2.1.3 | ENSOTSG00005018406 or aldh3a2b or ENSOTSG00005018883 or aldh9a1a.1 or ENSOTSG00005020216 or ENSOTSG00005020254 or ENSOTSG00005020757 or ENSOTSG00005020926 or LOC112227395 or LOC112240293 or LOC112247463 or ENSOTSG00005032898 or aldh9a1b or ENSOTSG00005039202 or LOC112245903 or aldh7a1 or LOC112239159 | -
HMR_9564 | H2O + NAD+ + perillyl aldehyde -> 2 H+ + NADH + perillic acid | mitochondria | 1.2.1.4, 1.2.1.5 | ENSOTSG00005018406 or aldh3a2b or ENSOTSG00005018883 or ENSOTSG00005020216 or ENSOTSG00005020254 or ENSOTSG00005020757 or ENSOTSG00005020926 or LOC112227395 or LOC112247463 or ENSOTSG00005032898 or aldh9a1b or ENSOTSG00005039202 or LOC112245903 or aldh7a1 | -
HMR_9565 | H2O + trans-2-methyl-5-isopropylhexa-2,5-dienoyl-CoA -> 3-hydroxy-2,6-dimethyl-5-methylene-heptanoyl-CoA | mitochondria | 4.2.1.18 | auh | -
HMR_9566 | H2O + trans-2-methyl-5-isopropylhexa-2,5-dienoyl-CoA -> 3-hydroxy-2,6-dimethyl-5-methylene-heptanoyl-CoA | peroxisome | 5.3.3.-, 5.3.3.8 | LOC112266872 or LOC112265285 or ehhadh | -
HMR_9567 | cis-2-methyl-5-isopropylhexa-2,5-dienoyl-CoA + H2O -> 3-hydroxy-2,6-dimethyl-5-methylene-heptanoyl-CoA | mitochondria | 4.2.1.18 | auh | -
HMR_9568 | cis-2-methyl-5-isopropylhexa-2,5-dienoyl-CoA + H2O -> 3-hydroxy-2,6-dimethyl-5-methylene-heptanoyl-CoA | peroxisome | - | LOC112266872 or LOC112265285 or ehhadh | -
HMR_9570 | H2O + P1,P4-bis(5-adenosyl)-tetraphosphate -> AMP + ATP + 2 H+ | cytosol | 3.6.1.17 | ENSOTSG00005000886 | -
HMR_9571 | gamma-glutamyl-beta-cyanoalanine + H2O -> glutamate + H+ + L-3-cyanoalanine | extracellular | 2.3.2.2 | LOC112222321 or ENSOTSG00005020816 or ENSOTSG00005020849 or ENSOTSG00005023296 or ggt5a or ENSOTSG00005030779 or ENSOTSG00005030791 or ggt5b or ggt1b or LOC112259327 or LOC112257589 or LOC112219796 | 1968061
HMR_9572 | glutamate + 2 H+ + L-3-cyanoalanine -> CO2 + gamma-glutamyl-3-aminopropiononitrile + H2O | extracellular | 2.3.2.2 | LOC112222321 or ENSOTSG00005020816 or ENSOTSG00005020849 or ENSOTSG00005023296 or ggt5a or ENSOTSG00005030779 or ENSOTSG00005030791 or ggt5b or ggt1b or LOC112259327 or LOC112257589 or LOC112219796 | 1968061
HMR_9573 | 4-hydroxy-all-trans-retinyl-acetate + UDP-glucuronate -> H+ + rac-4-hydroxy-4-O-(beta-D-glucuronide)-all-trans-retinyl-acetate + UDP | cytosol | 2.4.1.17 | ENSOTSG00005003083 or LOC112227989 or ugt5g1 or LOC121838783 or ENSOTSG00005010957 or LOC112264051 or LOC112263651 or ENSOTSG00005011233 or ENSOTSG00005012889 or ENSOTSG00005022059 or LOC112257733 or ENSOTSG00005023970 or ENSOTSG00005030364 or ENSOTSG00005037564 or ENSOTSG00005040731 or ENSOTSG00005040732 or ENSOTSG00005040734 or LOC112221769 or ENSOTSG00005043224 or ENSOTSG00005043225 or LOC112225202 or LOC112223797 or ENSOTSG00005046960 or ENSOTSG00005046961 or ENSOTSG00005046962 | 10702251
HMR_9574 | 4-hydroxy-all-trans-retinyl-acetate + UDP-glucuronate -> H+ + rac-4-hydroxy-4-O-(beta-D-glucuronide)-all-trans-retinyl-acetate + UDP | endoplasmic reticulum | 2.4.1.17 | ENSOTSG00005003083 or LOC112227989 or ugt5g1 or LOC121838783 or ENSOTSG00005010957 or LOC112264051 or LOC112263651 or ENSOTSG00005011233 or ENSOTSG00005012889 or ENSOTSG00005022059 or LOC112257733 or ENSOTSG00005023970 or ENSOTSG00005030364 or ENSOTSG00005037564 or ENSOTSG00005040731 or ENSOTSG00005040732 or ENSOTSG00005040734 or LOC112221769 or ENSOTSG00005043224 or ENSOTSG00005043225 or LOC112225202 or LOC112223797 or ENSOTSG00005046960 or ENSOTSG00005046961 or ENSOTSG00005046962 | 10702251
HMR_9575 | 5-methyltetrahydropteroyltri-L-glutamate + selenohomocysteine -> selenomethionine + tetrahydropteroyltri-L-glutamate | cytosol | 2.1.1.13 | ENSOTSG00005017185 | -
HMR_9579 | ATP + protamine -> ADP + O-phosphoprotamine | cytosol | 2.7.11.1 | ((LOC112264136 or ENSOTSG00005037467 or trpm6) and trpm7) or ((csnk2a2a or LOC112252265 or LOC112218446) and (LOC112264337 or zgc:86598 or LOC112225386)) or ENSOTSG00005000114 or LOC112229520 or LOC112234974 or LOC112218921 or LOC112240586 or LOC121846410 or LOC112239382 or bub1bb or LOC112262320 or LOC112249908 or LOC112249909 or LOC112262560 or rock2a or LOC112260196 or LOC112258017 or ENSOTSG00005001549 or ENSOTSG00005001701 or LOC112258775 or ENSOTSG00005001740 or LOC112234433 or LOC112250533 or LOC112221804 or LOC112259951 or LOC112259953 or ENSOTSG00005003039 or ENSOTSG00005003188 or LOC112230934 or ENSOTSG00005003510 or srpk3 or LOC112236334 or cita or map3k21 or LOC112222534 or map4k5 or LOC112263150 or pdpk1b or LOC112228863 or LOC112256885 or ENSOTSG00005005149 or LOC112256640 or csnk1db or akt2 or LOC112267274 or ENSOTSG00005005522 or LOC112231136 or LOC112249925 or LOC112266086 or LOC112265304 or LOC112223869 or LOC112231305 or ENSOTSG00005006325 or rps6kc1 or LOC112263837 or LOC112217992 or LOC112267047 or LOC112257773 or LOC112227916 or pink1 or ENSOTSG00005006746 or ENSOTSG00005006808 or LOC112225487 or ENSOTSG00005006975 or ENSOTSG00005007052 or ENSOTSG00005007053 or LOC112225150 or LOC112236273 or LOC112254558 or ENSOTSG00005007535 or LOC112255754 or LOC112263845 or hipk1b or stk10 or aurka or LOC112230446 or LOC112217073 or LOC112228323 or LOC112249316 or wnk4a or ENSOTSG00005009001 or LOC112254631 or LOC112230453 or ENSOTSG00005009210 or LOC112249321 or tnikb or LOC112228905 or LOC112231334 or LOC112250026 or dstyk or LOC112225534 or LOC112230789 or LOC112262511 or ENSOTSG00005010066 or ENSOTSG00005010243 or ENSOTSG00005010322 or ripk3 or ENSOTSG00005010476 or LOC112217395 or myo3b or ENSOTSG00005010898 or LOC112254332 or LOC112265630 or ENSOTSG00005011153 or tlk1a or LOC112215824 or LOC112234772 or LOC112253486 or LOC112221580 or ENSOTSG00005011531 or ENSOTSG00005011618 or LOC112267381 or ENSOTSG00005011866 or raf1a or LOC112266889 or LOC112214430 or ENSOTSG00005012361 or LOC112249205 or stk36 or LOC112230564 or LOC112260166 or LOC112233393 or atm or ENSOTSG00005013122 or LOC112262376 or LOC112261290 or LOC112257109 or mast4 or LOC112225799 or ENSOTSG00005013773 or ENSOTSG00005013780 or ENSOTSG00005014366 or LOC121844694 or LOC112225121 or LOC112249482 or ENSOTSG00005014866 or ENSOTSG00005014868 or LOC112239288 or eif2ak4 or LOC112247401 or nek1 or wee1 or LOC112239434 or LOC112265198 or LOC112248230 or LOC112219466 or ENSOTSG00005015877 or ENSOTSG00005015886 or LOC112242773 or LOC112243230 or LOC112224651 or LOC112248473 or ENSOTSG00005016384 or vrk3 or LOC112261841 or ENSOTSG00005016900 or LOC112214344 or LOC112236171 or LOC112235099 or ENSOTSG00005017621 or ENSOTSG00005017623 or eif2ak3 or LOC112253546 or LOC112232296 or ENSOTSG00005018190 or ENSOTSG00005018402 or ENSOTSG00005018706 or LOC112238318 or LOC112225973 or LOC112247560 or ENSOTSG00005019205 or ENSOTSG00005019206 or LOC112228569 or stk17b or brsk2a or LOC112218543 or ENSOTSG00005020438 or ENSOTSG00005020506 or LOC112266841 or vrk2 or LOC112216283 or LOC112234140 or ENSOTSG00005020846 or LOC112217545 or ENSOTSG00005020990 or LOC112235939 or ENSOTSG00005021137 or LOC112260620 or ENSOTSG00005021623 or LOC112265424 or lrrk2 or LOC112261684 or LOC112217492 or LOC112245139 or ENSOTSG00005022062 or LOC112254787 or LOC112222214 or LOC112266710 or LOC112239956 or ENSOTSG00005022465 or LOC112266423 or LOC112229051 or ENSOTSG00005023456 or LOC112231729 or aurkb or ENSOTSG00005023746 or LOC112250093 or ENSOTSG00005023853 or LOC112231438 or ttbk2b or ENSOTSG00005024280 or LOC112241461 or cdc7 or LOC112253687 or nek2 or LOC112259685 or LOC112218165 or ENSOTSG00005024896 or ENSOTSG00005024930 or LOC112236195 or ENSOTSG00005025062 or ENSOTSG00005025262 or LOC112218414 or LOC112248520 or ENSOTSG00005025614 or LOC112217286 or ENSOTSG00005025972 or LOC112250739 or ENSOTSG00005026053 or pask or brsk2b or ENSOTSG00005026702 or ENSOTSG00005026806 or ENSOTSG00005026827 or ENSOTSG00005027058 or LOC112265838 or ENSOTSG00005027092 or LOC112259137 or LOC112244659 or slka or LOC112216867 or LOC112253086 or LOC112257753 or ENSOTSG00005028165 or ENSOTSG00005028168 or ENSOTSG00005028175 or LOC112250387 or ENSOTSG00005028382 or ENSOTSG00005028446 or LOC112222231 or ENSOTSG00005028449 or ENSOTSG00005028450 or ENSOTSG00005028592 or LOC112259277 or LOC112215844 or ENSOTSG00005028742 or eif2ak1 or ENSOTSG00005028794 or ENSOTSG00005028938 or ENSOTSG00005028993 or LOC112217822 or LOC112220692 or ENSOTSG00005029206 or mark2a or LOC112252436 or LOC112260654 or ENSOTSG00005029844 or ENSOTSG00005029874 or LOC112252559 or ENSOTSG00005030291 or LOC112254366 or LOC112245112 or pak2b or LOC112226052 or ENSOTSG00005030669 or ENSOTSG00005030695 or ENSOTSG00005030812 or ENSOTSG00005031202 or LOC112255925 or mast3a or sgk3 or prkar2ab or LOC112248521 or stk38b or LOC112259686 or LOC112263040 or ENSOTSG00005031836 or LOC112262924 or taok2a or ENSOTSG00005032278 or stk24b or LOC112228835 or ENSOTSG00005033133 or ENSOTSG00005033321 or ENSOTSG00005033332 or nek8 or LOC112252207 or LOC112259659 or ENSOTSG00005033667 or LOC112249394 or ENSOTSG00005033707 or ENSOTSG00005033732 or LOC112245078 or taok3a or LOC112254902 or ENSOTSG00005033919 or ENSOTSG00005034003 or ENSOTSG00005034064 or LOC112253268 or ENSOTSG00005034308 or LOC112228860 or ENSOTSG00005034401 or chek1 or LOC112218694 or LOC112246852 or ENSOTSG00005034862 or LOC112218244 or LOC112266947 or LOC112258862 or ENSOTSG00005036386 or LOC112215707 or ENSOTSG00005036555 or ENSOTSG00005036583 or ENSOTSG00005036665 or wee2 or LOC112254407 or LOC112219457 or ENSOTSG00005036979 or LOC112223768 or LOC112222267 or ENSOTSG00005037174 or ENSOTSG00005037282 or ENSOTSG00005037350 or LOC112225162 or LOC112234579 or ENSOTSG00005037556 or ENSOTSG00005037558 or ENSOTSG00005037593 or LOC112259183 or ENSOTSG00005037697 or tssk6 or ENSOTSG00005037955 or LOC112258693 or ENSOTSG00005038035 or ENSOTSG00005038038 or LOC112267001 or LOC112238283 or LOC112238287 or ENSOTSG00005038155 or LOC112267273 or LOC112265713 or LOC112257558 or hipk3a or ENSOTSG00005038657 or ENSOTSG00005038659 or ENSOTSG00005038660 or stk17a or ENSOTSG00005038891 or ENSOTSG00005038985 or ENSOTSG00005039022 or ENSOTSG00005039023 or ENSOTSG00005039396 or ENSOTSG00005039535 or snrka or LOC112234173 or LOC112252665 or ENSOTSG00005039773 or ENSOTSG00005040025 or ENSOTSG00005040154 or LOC112217662 or ENSOTSG00005040423 or ENSOTSG00005040655 or gak or ENSOTSG00005040719 or ENSOTSG00005040805 or LOC112250079 or LOC112218188 or LOC112219177 or LOC112257836 or LOC112265748 or riok1 or LOC112231226 or ENSOTSG00005041786 or LOC112248087 or LOC112263426 or LOC112267200 or LOC112216766 or ENSOTSG00005042282 or ENSOTSG00005042283 or ENSOTSG00005042339 or ENSOTSG00005042406 or LOC112228632 or LOC112257751 or ttbk1a or pim1 or map4k3a or ENSOTSG00005043256 or mastl or sik2b or LOC112220027 or stk39 or ENSOTSG00005043763 or ENSOTSG00005043800 or rock1 or LOC112234075 or LOC112232894 or ENSOTSG00005044257 or LOC112217422 or LOC112218052 or ENSOTSG00005044311 or ENSOTSG00005044388 or LOC112218752 or LOC112226830 or LOC112226835 or LOC112225658 or riok2 or ENSOTSG00005044733 or LOC112215939 or LOC112215941 or ENSOTSG00005044872 or LOC112228416 or ENSOTSG00005045002 or LOC112228653 or LOC112252852 or LOC112216028 or ENSOTSG00005045717 or ENSOTSG00005045829 or LOC112222109 or riok3 or LOC112222127 or chek2 or ulk1b or ENSOTSG00005046703 or LOC112230259 or LOC112245963 or LOC112238265 or LOC112264567 or ENSOTSG00005047196 or ENSOTSG00005047197 or ENSOTSG00005047262 or ENSOTSG00005047263 or LOC112254445 or LOC112260583 or ENSOTSG00005047653 or LOC112246040 or ENSOTSG00005047737 or LOC112225228 or LOC112214708 | -
Formation of Alanylalanine | ATP + 2 D-alanine -> ADP + H+ + Pi + D-alanyl-D-alanine | cytosol | 6.3.2.4 | - | -
HMR_9806 | 2 GSH + insulin-(SS) -> GSSG + Insulin-(SH)2 | cytosol | 5.3.4.1 | LOC112229742 or ENSOTSG00005003937 or ENSOTSG00005005001 or LOC112249927 or LOC112227663 or LOC112215483 or ENSOTSG00005010890 or LOC112217398 or LOC112260169 or ENSOTSG00005017835 or ENSOTSG00005019081 or LOC112227914 or ENSOTSG00005027368 or ENSOTSG00005027815 or ENSOTSG00005027850 or ENSOTSG00005033355 or LOC112238578 or ENSOTSG00005039743 or ENSOTSG00005040788 or ENSOTSG00005040886 or pdia5 | -
HMR_9488 | 2 [phosphorylase B] + 4 ATP -> [phosphorylase A] + 4 ADP | cytosol | 2.7.11.19 | ((LOC112228966 or phka1a or ENSOTSG00005017207 or ENSOTSG00005019940) and (LOC112232221 or LOC112249084 or ENSOTSG00005031637) and phkg1a) or phkg2 or ENSOTSG00005019140 or calm2a | -
HMR_9489 | [phosphorylase A] + 4 H2O -> 2 [phosphorylase B] + 4 H+ + 4 Pi | cytosol | 3.1.3.17 | - | -
HMR_9493 | [myosin light chain] + ATP -> [myosin light chain]-phosphate + ADP | cytosol | 2.7.11.18 | ENSOTSG00005003339 or ENSOTSG00005005536 or ENSOTSG00005014906 or LOC112225088 or LOC112260620 or LOC112234141 or ENSOTSG00005029540 or LOC112249079 or ENSOTSG00005032170 or LOC112250079 or LOC112225163 or LOC112226830 or ENSOTSG00005047653 | -
HMR_9494 | [myosin light chain]-phosphate + H2O -> [myosin light chain] + H+ + Pi | cytosol | 3.1.3.53 | - | -
HMR_9516 | [pyruvate dehydrogenase (acetyl transferring)]-phosphate + H2O -> [pyruvate dehydrogenase (acetyl transferring)] + Pi | cytosol | 3.1.3.43 | LOC121841015 or ENSOTSG00005029693 or ENSOTSG00005044151 | -
HMR_9517 | [pyruvate dehydrogenase (acetyl transferring)] + ATP -> [pyruvate dehydrogenase (acetyl transferring)]-phosphate + ADP + H+ | cytosol | 2.7.11.2 | pdk4 or LOC112228891 or LOC112258536 or ENSOTSG00005014008 or pdk1 or LOC112225914 or LOC112234909 or pdk2a or LOC112224999 | -
HMR_9539 | H2O + oxidized dithiothreitol + vitamin K -> dithiothreitol + vitamin K epoxide | cytosol | 1.1.4.1 | vkorc1 | -
HMR_9540 | dithiothreitol + selenocysteine -> alanine + H+ + oxidized dithiothreitol + selenide | cytosol | 4.4.1.16 | scly | -